Protoheme biosynthesis in Mycobacterium marinum M

Class: Porphyrin-containing compound metabolism. Proteins placed by automatic annotation (unreviewed entries).

Member: coproporphyrinogen III oxidase (coproporphyrin-forming) (EC 1.3.3.15). Genes: hemY (MMAR_2039, B2HM24)
  coproporphyrinogen III + 3 O2 = coproporphyrin III + 3 H2O2 [RHEA:43436]
